# Protein homeostasis > proteolysis > serine-type peptidase activities > S49-class plastidial protease (SppA)

Organism: Vanilla planifolia
Source: MapMan bin assignment (PLAZA 5.0)

Genes assigned to this bin (1):
- HPP92_017961

Identifier: 19.4.2.5
Parent bin: Protein homeostasis > proteolysis > serine-type peptidase activities
